A KEGG organism pathway
Organism: Odoribacter splanchnicus (Prokaryotes > Bacteria > Bacteroidota > Odoribacter)
Genes are placed on KEGG's reference pathway by orthology. The organism may not use every step.

Reaction sequence 1
(1) Pyruvate => (S)-2-Acetolactate. (S)-2-Acetolactate + CO2 <=> 2 Pyruvate (R00226, EC 2.2.1.6). Catalysed by acetolactate synthase I/II/III large subunit: Odosp_2907; acetolactate synthase I/III small subunit: Odosp_2906.
(2) (S)-2-Acetolactate <=> 3-Hydroxy-3-methyl-2-oxobutanoic acid (R05071, EC 1.1.1.86). Catalysed by ketol-acid reductoisomerase: Odosp_2905.
(3) 3-Hydroxy-3-methyl-2-oxobutanoic acid <=> (R)-2,3-Dihydroxy-3-methylbutanoate. (R)-2,3-Dihydroxy-3-methylbutanoate + NADP+ <=> 3-Hydroxy-3-methyl-2-oxobutanoic acid + NADPH + H+ (R04440, EC 1.1.1.86). Catalysed by ketol-acid reductoisomerase: Odosp_2905.
Alternative to steps 2-3: (S)-2-Acetolactate => (R)-2,3-Dihydroxy-3-methylbutanoate. (R)-2,3-Dihydroxy-3-methylbutanoate + NADP+ <=> (S)-2-Acetolactate + NADPH + H+ (R04439, EC 1.1.1.86). Catalysed by ketol-acid reductoisomerase: Odosp_2905.
(4) (R)-2,3-Dihydroxy-3-methylbutanoate => 3-Methyl-2-oxobutanoic acid. (R)-2,3-Dihydroxy-3-methylbutanoate <=> 3-Methyl-2-oxobutanoic acid + H2O (R04441, EC 4.2.1.9). Catalysed by dihydroxy-acid dehydratase: Odosp_2908.
(5) 3-Methyl-2-oxobutanoic acid => L-Valine. L-Valine + 2-Oxoglutarate <=> 3-Methyl-2-oxobutanoic acid + L-Glutamate (R01214, EC 2.6.1.42). Catalysed by branched-chain amino acid aminotransferase: Odosp_0693, Odosp_2247.
(6) New starting compound: 2-Oxobutanoate => (S)-2-Aceto-2-hydroxybutanoate. Pyruvate + 2-Oxobutanoate <=> (S)-2-Aceto-2-hydroxybutanoate + CO2 (R08648, EC 2.2.1.6). Catalysed by acetolactate synthase I/II/III large subunit: Odosp_2907; acetolactate synthase I/III small subunit: Odosp_2906.
(7) (S)-2-Aceto-2-hydroxybutanoate <=> (R)-3-Hydroxy-3-methyl-2-oxopentanoate (R05069, EC 1.1.1.86). Catalysed by ketol-acid reductoisomerase: Odosp_2905.
(8) (R)-3-Hydroxy-3-methyl-2-oxopentanoate <=> (R)-2,3-Dihydroxy-3-methylpentanoate. (R)-2,3-Dihydroxy-3-methylpentanoate + NADP+ <=> (R)-3-Hydroxy-3-methyl-2-oxopentanoate + NADPH + H+ (R05068, EC 1.1.1.86). Catalysed by ketol-acid reductoisomerase: Odosp_2905.
(9) (R)-2,3-Dihydroxy-3-methylpentanoate => (S)-3-Methyl-2-oxopentanoic acid. (R)-2,3-Dihydroxy-3-methylpentanoate <=> (S)-3-Methyl-2-oxopentanoic acid + H2O (R05070, EC 4.2.1.9). Catalysed by dihydroxy-acid dehydratase: Odosp_2908.
(10) (S)-3-Methyl-2-oxopentanoic acid => L-Isoleucine. L-Isoleucine + 2-Oxoglutarate <=> (S)-3-Methyl-2-oxopentanoic acid + L-Glutamate (R02199, EC 2.6.1.42). Catalysed by branched-chain amino acid aminotransferase: Odosp_0693, Odosp_2247.

Reaction sequence 2
(1) 3-Methyl-2-oxobutanoic acid + Acetyl-CoA => alpha-Isopropylmalate. alpha-Isopropylmalate + CoA <=> Acetyl-CoA + 3-Methyl-2-oxobutanoic acid + H2O (R01213, EC 2.3.3.13). Catalysed by 2-isopropylmalate synthase: Odosp_2904.
(2) alpha-Isopropylmalate <=> (2R,3S)-3-Isopropylmalate. alpha-Isopropylmalate <=> 2-Isopropylmaleate + H2O (R03968, EC 4.2.1.33). Catalysed by 3-isopropylmalate/(R)-2-methylmalate dehydratase large subunit: Odosp_0924, Odosp_2903; 3-isopropylmalate/(R)-2-methylmalate dehydratase small subunit: Odosp_2902. Then: (2R,3S)-3-Isopropylmalate <=> 2-Isopropylmaleate + H2O (R04001, EC 4.2.1.33). Catalysed by 3-isopropylmalate/(R)-2-methylmalate dehydratase large subunit: Odosp_0924, Odosp_2903; 3-isopropylmalate/(R)-2-methylmalate dehydratase small subunit: Odosp_2902.
(3) (2R,3S)-3-Isopropylmalate => 4-Methyl-2-oxopentanoate. (2R,3S)-3-Isopropylmalate + NAD+ <=> (2S)-2-Isopropyl-3-oxosuccinate + NADH + H+ (R04426, EC 1.1.1.85). Catalysed by 3-isopropylmalate dehydrogenase: Odosp_2901. Then: 4-Methyl-2-oxopentanoate + CO2 <=> (2S)-2-Isopropyl-3-oxosuccinate (R01652). Non-enzymatic.

Reaction sequence 3 (genes listed for only part of it)
(1) Pyruvate => (R)-2-Methylmalate. Reaction R07399. No gene is listed for this step.
(2) (R)-2-Methylmalate => 2-Methylmaleate. (R)-2-Methylmalate <=> 2-Methylmaleate + H2O (R03896, EC 4.2.1.35). Catalysed by 3-isopropylmalate/(R)-2-methylmalate dehydratase large subunit: Odosp_0924, Odosp_2903; 3-isopropylmalate/(R)-2-methylmalate dehydratase small subunit: Odosp_2902.
(3) 2-Methylmaleate => D-erythro-3-Methylmalate. 2-Methylmaleate + H2O <=> D-erythro-3-Methylmalate (R03898, EC 4.2.1.35). Catalysed by 3-isopropylmalate/(R)-2-methylmalate dehydratase large subunit: Odosp_0924, Odosp_2903; 3-isopropylmalate/(R)-2-methylmalate dehydratase small subunit: Odosp_2902.
(4) D-erythro-3-Methylmalate => 2-Oxobutanoate. 2-Oxobutanoate + CO2 + NADH + H+ <=> D-erythro-3-Methylmalate + NAD+ (R00994, EC 1.1.1.85). Catalysed by 3-isopropylmalate dehydrogenase: Odosp_2901.

Further reactions
L-Threonine => 2-Oxobutanoate. L-Threonine <=> 2-Oxobutanoate + Ammonia (R00996, EC 4.3.1.19). Catalysed by threonine dehydratase: Odosp_2900.
L-Leucine <=> 4-Methyl-2-oxopentanoate. L-Leucine + 2-Oxoglutarate <=> 4-Methyl-2-oxopentanoate + L-Glutamate (R01090, EC 2.6.1.42). Catalysed by branched-chain amino acid aminotransferase: Odosp_0693, Odosp_2247.

Compounds on the reference map, across all species
Pyruvate; Acetyl-CoA; 2-Oxobutanoate; L-Leucine; 3-Methyl-2-oxobutanoic acid; L-Valine; L-Threonine; 4-Methyl-2-oxopentanoate; L-Isoleucine; (S)-3-Methyl-2-oxopentanoic acid; 2-Methylmaleate; alpha-Isopropylmalate; (R)-2-Methylmalate; 2-Isopropylmaleate; 3-Hydroxy-3-methyl-2-oxobutanoic acid; (2S)-2-Isopropyl-3-oxosuccinate; (R)-2,3-Dihydroxy-3-methylbutanoate; (2R,3S)-3-Isopropylmalate; (S)-2-Aceto-2-hydroxybutanoate; (R)-2,3-Dihydroxy-3-methylpentanoate; (S)-2-Acetolactate; D-erythro-3-Methylmalate; (R)-3-Hydroxy-3-methyl-2-oxopentanoate

This pathway is Valine, leucine and isoleucine biosynthesis - Odoribacter splanchnicus.
KEGG pathway osp00290
Class: Metabolism > Amino acid metabolism

Modules complete in this genome
Valine/isoleucine biosynthesis, pyruvate => valine / 2-oxobutanoate => isoleucine (M00019)
Isoleucine biosynthesis, threonine => 2-oxobutanoate => isoleucine (M00570)
Leucine biosynthesis, 2-oxoisovalerate => 2-oxoisocaproate (M00432)
